AGORA2 Anaeroplasma bactoclasticum ATCC 27112: Reactions with no subsystem
Organism: Anaeroplasma bactoclasticum ATCC 27112
4 reactions and 6 genes.

- ADP [cytosol] + 4 H+ [extracellular space] + phosphate [cytosol] => ATP [cytosol] + H2O [cytosol] + 3 H+ [cytosol]. ATP synthase (four protons for one ATP) (EC 3.6.3.14), encoded by unknown genes and Anaeroplasma_bactoclasticum_ATCC_27112__.RAST.CDS.792 and unknown gene and Anaeroplasma_bactoclasticum_ATCC_27112__.RAST.CDS.790 and Anaeroplasma_bactoclasticum_ATCC_27112__.RAST.CDS.791 and Anaeroplasma_bactoclasticum_ATCC_27112__.RAST.CDS.793. MetaNetX MNXR81785.
- 2 H+ [cytosol] + 0.5 O2 [cytosol] + Ubiquinol-8 [cytosol] => H2O [cytosol] + 2 H+ [extracellular space] + Ubiquinone-8 [cytosol]. cytochrome oxidase bd (ubiquinol-8: 2 protons) (EC 1.10.3.14), encoded by unknown genes and Anaeroplasma_bactoclasticum_ATCC_27112__.RAST.CDS.95 and unknown gene and Anaeroplasma_bactoclasticum_ATCC_27112__.RAST.CDS.94. MetaNetX MNXR55178.
- Reduced ferredoxin + NADP+ => Oxidized ferredoxin + H+ + NADPH in the cytosol. frdo (EC 1.18.1.2), no gene assigned.
- 0.0030965 10-Formyltetrahydrofolate + 0.0030965 2-Demethylmenaquinone 8 + 0.0030965 5-Methyltetrahydrofolate + 0.0030965 acyl carrier protein + 0.0030965 Adenosylcobalamin + 0.42793 L-alanine + 0.0030965 S-Adenosyl-L-methionine + 0.2467 L-arginine + 0.20083 L-asparagine + 0.20083 L-aspartate + 40.1102 ATP + 0.0030965 calcium(2+) + 0.0030965 Chloride + 0.010648 cardiolipin (tetraoctadecanoyl, n-C18:0) + 0.010648 cardiolipin (14-methyl-hexadecanoyl, anteiso-C17) + 0.010648 cardiolipin (15-methyl-hexadecanoyl, iso-C17) + 0.0030965 CoA + 0.0030965 Co2+ + 0.084104 CTP + 0.0030965 Cu2+ + 0.076147 L-cysteine + 0.02213 dATP + 0.0099178 dCTP + 0.0099178 dGTP + DNA replication + 0.02213 dTTP + 0.0030965 FAD + 0.0030965 Fe2+ + 0.0030965 Fe3+ + 0.21909 L-glutamine + 0.21909 L-glutamate + 0.50987 Glycine + 0.0030965 Reduced glutathione + 0.13541 GTP + 35.5403 H2O + 0.079264 L-histidine + 0.2418 L-isoleucine + 0.0030965 potassium + 0.37539 L-leucine + 0.28544 L-lysine + 0.1278 L-methionine + 0.0030965 magnesium + 0.0030965 Mn2+ + 0.0030965 Menaquinone 8 + 0.0030965 NAD+ + 0.0030965 NADP+ + 0.010648 phosphatidylethanolamine (dioctadecanoyl, n-C18:0) + 0.010648 Phosphatidylethanolamine (14-methyl-hexadecanoyl, anteiso-C17) + 0.010648 Phosphatidylethanolamine (15-methyl-hexadecanoyl, iso-C17) + 0.010648 Phosphatidylglycerol (dioctadecanoyl, n-C18:0) + 0.010648 Phosphatidylglycerol (14-methyl-hexadecanoyl, anteiso-C17) + 0.010648 Phosphatidylglycerol (15-methyl-hexadecanoyl, iso-C17) + 0.15452 L-phenylalanine + 0.0030965 Protoheme + 0.18435 L-proline + Protein biosynthesis + 0.0030965 Putrescine + 0.0030965 Pyridoxal 5-phosphate + 0.0030965 Ubiquinone-8 + 0.0030965 Riboflavin + RNA transcription + 0.17946 L-serine + 0.0030965 Siroheme + 0.0030965 sulfate + 0.0030965 Spermidine + 0.0030965 5,6,7,8-Tetrahydrofolate + 0.0030965 Thiamine diphosphate + 0.21107 L-threonine + 0.047202 L-tryptophan + 0.12068 L-tyrosine + 0.090832 UTP + 0.35223 L-valine + 0.0030965 Zinc => 40 ADP + 0.0030965 apoprotein + Produced biomass + 0.0030965 Cobinamide + 0.0030965 5,6-Dimethylbenzimidazole + 40 H+ + 39.9969 phosphate + 0.48461 Diphosphate in the cytosol. bio1, no gene assigned.